Organism: Balneicella halophila. Proteins placed by automatic annotation (unreviewed entries).

Sub-pathway: L-isoleucine from 2-oxobutanoate
Step 2 of 4: ketol-acid reductoisomerase (NADP(+)) (EC 1.1.1.86); ketol-acid reductoisomerase [NAD(P)(+)] (EC 1.1.1.383). Genes: ilvC (C7377_0892, A0A7L4US03)
  (2R)-2,3-dihydroxy-3-methylbutanoate + NADP(+) = (2S)-2-acetolactate + NADPH + H(+) [RHEA:22068]
  (2R,3R)-2,3-dihydroxy-3-methylpentanoate + NADP(+) = (S)-2-ethyl-2-hydroxy-3-oxobutanoate + NADPH + H(+) [RHEA:13493]
Step 4 of 4: branched-chain-amino-acid transaminase (EC 2.6.1.42). Genes: C7377_0637 (A0A7L4URE6)
  L-valine + 2-oxoglutarate = 3-methyl-2-oxobutanoate + L-glutamate [RHEA:24813]
  L-isoleucine + 2-oxoglutarate = (S)-3-methyl-2-oxopentanoate + L-glutamate [RHEA:24801]
  L-leucine + 2-oxoglutarate = 4-methyl-2-oxopentanoate + L-glutamate [RHEA:18321]

Pathway: L-isoleucine biosynthesis (amino-acid biosynthesis) in Balneicella halophila.
